Pentose phosphate pathway in Paenirhizobium daejeonense

Class: Carbohydrate degradation. Proteins placed by automatic annotation (unreviewed entries).

Sub-pathway: D-ribose 5-phosphate from D-ribulose 5-phosphate (non-oxidative stage)
Step 1 of 1: ribose-5-phosphate isomerase (EC 5.3.1.6). Genes: rpiA (G6N76_04560, A0A6M1RVI8)
  aldehydo-D-ribose 5-phosphate = D-ribulose 5-phosphate [RHEA:14657]

Sub-pathway: D-glyceraldehyde 3-phosphate and beta-D-fructose 6-phosphate from D-ribose 5-phosphate and D-xylulose 5-phosphate (non-oxidative stage)
Step 2 of 3: transaldolase (EC 2.2.1.2). Genes: tal (G6N76_00300, A0A6M1RT50)
  D-sedoheptulose 7-phosphate + D-glyceraldehyde 3-phosphate = D-erythrose 4-phosphate + beta-D-fructose 6-phosphate [RHEA:17053]

Sub-pathway: D-ribulose 5-phosphate from D-glucose 6-phosphate (oxidative stage)
Step 1 of 3: glucose-6-phosphate dehydrogenase (NADP(+)) (EC 1.1.1.49); glucose-6-phosphate dehydrogenase [NAD(P)(+)] (EC 1.1.1.363). Genes: zwf (G6N76_09010, A0A6M1RY67)
  D-glucose 6-phosphate + NADP(+) = 6-phospho-D-glucono-1,5-lactone + NADPH + H(+) [RHEA:15841]
Step 2 of 3: 6-phosphogluconolactonase (EC 3.1.1.31). Genes: pgl (G6N76_09015, A0A6M1SAQ9)
  6-phospho-D-glucono-1,5-lactone + H2O = 6-phospho-D-gluconate + H(+) [RHEA:12556]
Step 3 of 3: phosphogluconate dehydrogenase (NADP(+)-dependent, decarboxylating) (EC 1.1.1.44). Genes: gndA (G6N76_05415, A0A6M1RNG5)
  6-phospho-D-gluconate + NADP(+) = D-ribulose 5-phosphate + CO2 + NADPH [RHEA:10116]
